Organism: Arthrobacter psychrochitiniphilus. Proteins placed by automatic annotation (unreviewed entries).

Sub-pathway: L-cysteine from L-homocysteine and L-serine
Step 1 of 2: cystathionine beta-synthase (EC 4.2.1.22). Genes: CVS29_06245 (A0A2V3DU89)
  L-homocysteine + L-serine = L,L-cystathionine + H2O [RHEA:10112]

Pathway: L-cysteine biosynthesis (amino-acid biosynthesis) in Arthrobacter psychrochitiniphilus.
